Acetyl-CoA biosynthesis in Duncaniella dubosii

Class: Metabolic intermediate biosynthesis. Proteins placed by automatic annotation (unreviewed entries).

Sub-pathway: acetyl-CoA from acetate
Step 1 of 2: acetate kinase (EC 2.7.2.1). Genes: ackA (E7747_00170, A0A4V1D2V9)
  acetate + ATP = acetyl phosphate + ADP [RHEA:11352]
